EMBL GEMs Caenispirillum salinarum AK4: Polyprenyl Metabolism
Organism: Caenispirillum salinarum AK4
3 reactions and 2 genes.
The model file names no subsystems; reactions are grouped by the subsystem or pathway that their identifiers have in BiGG, VMH, KEGG or MetaCyc, so a group may be only a fragment of its pathway.

- Farnesyl diphosphate + 7 Isopentenyl diphosphate → 7 Diphosphate + All trans Decaprenyl diphosphate in the cytosol. Decaprenyl synthase (EC 2.5.1.91), encoded by WP_043644468.1.
- Isopentenyl diphosphate + All trans Decaprenyl diphosphate → Diphosphate + Undecaprenyl diphosphate in the cytosol. Undecaprenyl-diphosphate synthase, encoded by WP_043644468.1.
- 2-C-methyl-D-erythritol 2,4-cyclodiphosphate + H+ → 1-hydroxy-2-methyl-2-(E)-butenyl 4-diphosphate + H2O in the cytosol. 2C-methyl-D-erythritol 2,4 cyclodiphosphate dehydratase, encoded by WP_009542865.1.

Genes: WP_043644468.1, WP_009542865.1